Polyprenyl Metabolism in Aurantimonas manganoxydans SI85 9A1
Subsystem of EMBL GEMs Aurantimonas manganoxydans SI85 9A1, a genome-scale metabolic model of Aurantimonas manganoxydans SI85 9A1. It holds 3 reactions and 2 genes.
The model file names no subsystems; reactions are grouped by the subsystem or pathway that their identifiers have in BiGG, VMH, KEGG or MetaCyc, so a group may be only a fragment of its pathway.

1. Decaprenyl synthase (DPPS), EC 2.5.1.91
   Farnesyl diphosphate + 7 Isopentenyl diphosphate => 7 Diphosphate + All trans Decaprenyl diphosphate  (cytosol)
   Genes: WP_024350601.1

2. Undecaprenyl-diphosphate synthase (UDPDPS)
   Isopentenyl diphosphate + All trans Decaprenyl diphosphate => Diphosphate + Undecaprenyl diphosphate  (cytosol)
   Genes: WP_024350601.1

3. 2C-methyl-D-erythritol 2,4 cyclodiphosphate dehydratase (MECDPDH)
   2-C-methyl-D-erythritol 2,4-cyclodiphosphate + H+ => 1-hydroxy-2-methyl-2-(E)-butenyl 4-diphosphate + H2O  (cytosol)
   Genes: WP_009210798.1